Aromatic Compound degradation in Carboxydothermus pertinax Ug1
Subsystem of EMBL GEMs Carboxydothermus pertinax Ug1, a genome-scale metabolic model of Carboxydothermus pertinax Ug1. It holds 5 reactions and 3 genes.
The model file names no subsystems; reactions are grouped by the subsystem or pathway that their identifiers have in BiGG, VMH, KEGG or MetaCyc, so a group may be only a fragment of its pathway.

1. P-cresol transport vis diffusion (extra-organism to periplasm) (CREStex)
   P-Cresol [periplasm] <-> P-Cresol [extracellular space]

2. P-cresol methylhydroxylase (membrane bound, enzyme) (PCMEH2pp)
   H2O + P-Cresol + 2 Periplasmic cytochromes c type oxidized -> 2 H+ + 4-Hydroxy-benzyl alcohol + 2 Periplasmic cytochromes c type - reduced  (periplasm)

3. Succinyl:benzoate CoA transferase (SUCBZT1)
   4 H+ + Succinyl-CoA + Benzoate <-> Succinate + Benzoyl-CoA  (cytosol)

4. Succinyl:4-hydroxybenzoate CoA transferase (SUCBZT2)
   4-Hydroxybenzoate + Succinyl-CoA <-> Succinate + 4 hydroxybenoyl CoA  (cytosol)

5. 4-hydroxybenzoylCoA reducatse (4HBZR)
   6 H+ + 4 hydroxybenoyl CoA + Ferredoxin (reduced form 4:2) -> H2O + Benzoyl-CoA + Ferredoxin (oxidized form 4:2)  (cytosol)
   Genes: WP_075858360.1 and WP_075858361.1 and WP_075858363.1

Genes: WP_075858360.1, WP_075858361.1, WP_075858363.1